Clusters of the STRING functional association network
Organism: Populus trichocarpa
Each line gives the genes, then the name.

A0A2K1Y424, A0A3N7G9E3, A9P9S9_POPTR, A9P9Z7_POPTR, A9PHZ3_POPTR, B9GJS3_POPTR, B9H4I1_POPTR, B9HV14_POPTR, B9IKT0_POPTR, U5FNF7_POPTR -> Proton-transporting V-type ATPase complex
A9P9S9_POPTR, A9PHZ3_POPTR, B9GJS3_POPTR, B9HV14_POPTR, B9IKT0_POPTR -> Proton-transporting V-type ATPase, V1 domain, and ATP synthase subunit C
A0A2K2C705, A0A3N7FVU4, A9PCK1_POPTR, A9PD21_POPTR, B9HK35_POPTR, B9IJU1_POPTR -> Proton-transporting V-type ATPase, V1 domain, and Proton-transporting V-type ATPase, V0 domain
A0A3N7HCD0, A9PE36_POPTR, A9PI22_POPTR, B9H0V7_POPTR, U5G9T3_POPTR -> Vacuolar proton-transporting V-type ATPase complex
A0A2K1YDU6, A0A3N7FQ69, A9P8J3_POPTR, A9PAP2_POPTR, A9PBU4_POPTR -> ATP synthase, F0 complex, subunit G, mitochondrial
A0A2K1XJ11, A0A2K1XQH4, A0A2K1Z4S0, A0A2K2B3F8, A0A2K2B8W8, A0A2K2BSH0, A0A3N7EER2, A9PC87_POPTR, A9PDZ2_POPTR, B9HAQ1_POPTR, B9HBJ1_POPTR, U5GQN5_POPTR -> Pyrophosphate hydrolysis, and P-type ATPase, subfamily IIIA
A0A2K1XQH4, A0A2K1Z4S0, A0A2K2B8W8, A9PC87_POPTR, B9HAQ1_POPTR, B9HBJ1_POPTR -> Pyrophosphate hydrolysis, and P-type ATPase, subfamily IIIA
A9P967_POPTR, B9GI95_POPTR, B9I2S8_POPTR, B9I3Y2_POPTR, B9IFJ4_POPTR -> Mitochondrial phosphate carrier protein Pic2/Mir1-like, and Alpha-ketoglutarate transport
A0A2K1WMY1, A0A2K1WMY4, A0A2K1WNE8, A0A2K1WPN7, A0A2K1WSJ8, A0A2K1X516, A0A2K1XSV6, A0A2K1XY44, A0A2K1YRD3, A0A2K1Z194, A0A2K1Z195, A0A2K1Z4K9, A0A2K1ZKW3, A0A2K1ZKW5, A0A2K2A2C8, A0A2K2AAB0, A0A2K2BH03, A0A2K2BNG4, A0A2K2C5I1, A0A2K2CDT4, A0A3N7FY37, psbA, psbK, psbM, psbD, psbC, psbZ, psbJ, psbL, psbF, psbE, psbB, psbT, psbH, A9PEI5_POPTR, A9PEP9_POPTR, A9PF82_POPTR, A9PFP4_POPTR, A9PFR3_POPTR, A9PFW7_POPTR, A9PGP9_POPTR, A9PGS6_POPTR, POPTR_T099400, A9PHA9_POPTR, A9PHD4_POPTR, A9PHM0_POPTR, B9GS65_POPTR, B9GSZ2_POPTR, B9GZG5_POPTR, B9HCM1_POPTR, B9HHN0_POPTR, B9I013_POPTR, B9I107_POPTR, B9IAR5_POPTR, B9IG87_POPTR, B9N576_POPTR, U5FEP6_POPTR, U5GG90_POPTR, U7DUY4_POPTR -> Photosystem II
A0A2K1WMY1, A0A2K1WMY4, A0A2K1WSJ8, A0A2K1X516, A0A2K1XSV6, A0A2K1XY44, A0A2K1Z194, A0A2K1Z195, A0A2K1Z4K9, A0A2K1ZKW3, A0A2K2A2C8, A0A2K2AAB0, A0A2K2BNG4, A0A2K2C5I1, A0A2K2CDT4, A0A3N7FY37, psbA, psbK, psbM, psbD, psbC, psbZ, psbJ, psbL, psbF, psbE, psbB, psbT, psbH, A9PEI5_POPTR, A9PEP9_POPTR, A9PF82_POPTR, A9PFP4_POPTR, A9PFR3_POPTR, A9PFW7_POPTR, A9PGP9_POPTR, A9PGS6_POPTR, POPTR_T099400, A9PHA9_POPTR, A9PHD4_POPTR, A9PHM0_POPTR, B9GS65_POPTR, B9GSZ2_POPTR, B9GZG5_POPTR, B9HCM1_POPTR, B9HHN0_POPTR, B9I013_POPTR, B9I107_POPTR, B9IAR5_POPTR, B9IG87_POPTR, B9N576_POPTR, U5GG90_POPTR, U7DUY4_POPTR -> Photosystem II
A0A2K1WMY1, A0A2K1WMY4, A0A2K1WSJ8, A0A2K1X516, A0A2K1XSV6, A0A2K1XY44, A0A2K1Z194, A0A2K1Z195, A0A2K1Z4K9, A0A2K1ZKW3, A0A2K2A2C8, A0A2K2AAB0, A0A2K2BNG4, A0A2K2C5I1, A0A2K2CDT4, A0A3N7FY37, psbA, psbK, psbM, psbD, psbC, psbZ, psbJ, psbL, psbF, psbE, psbB, psbT, psbH, A9PF82_POPTR, A9PFP4_POPTR, A9PFR3_POPTR, A9PGP9_POPTR, A9PGS6_POPTR, POPTR_T099400, A9PHA9_POPTR, A9PHD4_POPTR, A9PHM0_POPTR, B9GZG5_POPTR, B9HCM1_POPTR, B9HHN0_POPTR, B9I013_POPTR, B9I107_POPTR, B9IG87_POPTR, B9N576_POPTR, U5GG90_POPTR, U7DUY4_POPTR -> Photosystem II
A0A2K1WMY1, A0A2K1WMY4, A0A2K1WSJ8, A0A2K1X516, A0A2K1XY44, A0A2K1Z194, A0A2K1Z4K9, A0A2K1ZKW3, A0A2K2A2C8, A0A2K2AAB0, A0A2K2BNG4, A0A2K2CDT4, A0A3N7FY37, psbA, psbK, psbM, psbD, psbC, psbZ, psbJ, psbL, psbF, psbE, psbB, psbT, psbH, A9PF82_POPTR, A9PFP4_POPTR, A9PFR3_POPTR, A9PGP9_POPTR, A9PGS6_POPTR, POPTR_T099400, A9PHA9_POPTR, A9PHM0_POPTR, B9GZG5_POPTR, B9HCM1_POPTR, B9HHN0_POPTR, B9I013_POPTR, B9I107_POPTR, B9IG87_POPTR, B9N576_POPTR, U7DUY4_POPTR -> Photosystem II, and Oxygen evolving activity
A0A2K1WMY1, A0A2K1WMY4, A0A2K1WSJ8, A0A2K1X516, A0A2K1XY44, A0A2K1Z194, A0A2K1Z4K9, A0A2K1ZKW3, A0A2K2A2C8, A0A2K2AAB0, A0A2K2BNG4, A0A2K2CDT4, A0A3N7FY37, psbA, psbK, psbM, psbD, psbC, psbZ, psbJ, psbL, psbF, psbE, psbB, psbT, psbH, A9PF82_POPTR, A9PFR3_POPTR, A9PGP9_POPTR, A9PGS6_POPTR, A9PHA9_POPTR, A9PHM0_POPTR, U7DUY4_POPTR -> Photosystem II reaction center, and Oxygen evolving activity
A0A2K1WMY4, A0A2K1WSJ8, A0A2K1Z194, A0A2K1Z4K9, A0A2K1ZKW3, A0A2K2A2C8, A0A2K2BNG4, A0A3N7FY37, psbA, psbK, psbM, psbD, psbC, psbZ, psbJ, psbL, psbF, psbE, psbB, psbT, psbH, A9PF82_POPTR, A9PFR3_POPTR, A9PGP9_POPTR, A9PGS6_POPTR, A9PHA9_POPTR, A9PHM0_POPTR -> Photosystem II reaction center, and Oxygen evolving activity
psbA, psbK, psbM, psbD, psbC, psbZ, psbJ, psbL, psbF, psbE, psbB, psbT, psbH -> Photosystem II reaction center, and Acetylation
psbK, psbJ, psbL, psbF, psbT, psbH -> Photosystem II reaction center
psbA, psbD, psbC, psbE, psbB -> Acetylation, and Photosystem II cytochrome b559, alpha subunit
A0A2K1WMY4, A0A2K1WSJ8, A0A2K1Z194, A0A2K1Z4K9, A0A2K1ZKW3, A0A2K2BNG4, A0A3N7FY37 -> Mixed, incl. Cytochrome b559, alpha (gene psbE) and beta (gene psbF)subunits, and Photosynthetic reaction centre protein
POPTR_T099400, B9GZG5_POPTR, B9HCM1_POPTR, B9HHN0_POPTR, B9I107_POPTR, B9N576_POPTR -> Photosynthesis - antenna proteins
A9PAP8_POPTR, B9GRD0_POPTR, B9GT03_POPTR, B9H851_POPTR, B9HTN3_POPTR -> Photosystem II Pbs27, and Photosystem II PsbR
A0A2K1YBN1, A0A2K1YRD8, POPTR_T033866, A0A3N7FJH9, POPTR_T058850, B9H5X9_POPTR -> Mixed, incl. PsbJ, and Photosystem II PsbM
A0A2K1ZC22, A0A2K1ZW63, A0A2K2A7S2, B9H5W3_POPTR, U5GD37_POPTR -> PsbP, C-terminal
POPTR_T027100, A0A2K1WTK2, A0A2K1WUY5, A0A2K1XIV0, A0A2K1XYM4, A0A2K1Y1M1, A0A2K1Y6J7, A0A2K1YJQ8, A0A2K1YS80, A0A2K1ZC31, A0A2K1ZRE3, A0A2K2ADB7, A0A2K2AH21, A0A2K2ATR5, A0A2K2AX54, A0A2K2BF47, A0A2K2BSA7, A0A3N7EP81, A0A3N7EPY8, A0A3N7FXA6, A0A3N7G9R6, psaB, psaA, psaI, psaJ, psaC, A9PE75_POPTR, A9PEV3_POPTR, A9PFE5_POPTR, A9PFK1_POPTR, A9PFW0_POPTR, A9PG57_POPTR, A9PGA1_POPTR, A9PGC7_POPTR, POPTR_T147200, A9PHN7_POPTR, A9PI20_POPTR, B9GMP1_POPTR, B9GZD4_POPTR, B9GZP7_POPTR, B9H7J7_POPTR, B9H9Q2_POPTR, B9HA54_POPTR, B9HER6_POPTR, B9HES1_POPTR, B9HJW7_POPTR, B9HLM2_POPTR, B9HQ34_POPTR, B9HTN1_POPTR, B9HUE0_POPTR, B9HUP3_POPTR, B9HXY5_POPTR, B9IPP5_POPTR, B9MT12_POPTR, B9MYU1_POPTR, B9N154_POPTR, U5GUC7_POPTR -> Photosystem I, and Photosynthetic electron transport in photosystem I
POPTR_T027100, A0A2K1WUY5, A0A2K1XIV0, A0A2K1XYM4, A0A2K2AH21, A0A2K2ATR5, A0A3N7EP81, A0A3N7EPY8, A0A3N7FXA6, A0A3N7G9R6, psaB, psaA, psaI, psaJ, psaC, A9PE75_POPTR, A9PEV3_POPTR, A9PFK1_POPTR, A9PG57_POPTR, A9PGA1_POPTR, A9PGC7_POPTR, POPTR_T147200, A9PHN7_POPTR, A9PI20_POPTR, B9GZP7_POPTR, B9HA54_POPTR, B9HES1_POPTR, B9HJW7_POPTR, B9HLM2_POPTR, B9HQ34_POPTR, B9HUE0_POPTR, B9MT12_POPTR, B9MYU1_POPTR, B9N154_POPTR -> Photosystem I
POPTR_T027100, A0A2K1WUY5, A0A2K1XIV0, A0A2K1XYM4, A0A3N7EP81, A0A3N7EPY8, A0A3N7FXA6, psaB, psaA, psaI, psaJ, psaC, A9PE75_POPTR, A9PEV3_POPTR, A9PFK1_POPTR, A9PG57_POPTR, A9PGA1_POPTR, A9PGC7_POPTR, POPTR_T147200, A9PHN7_POPTR, A9PI20_POPTR, B9GZP7_POPTR, B9HA54_POPTR, B9HES1_POPTR, B9HJW7_POPTR, B9HLM2_POPTR, B9HUE0_POPTR, B9MT12_POPTR, B9MYU1_POPTR -> Photosystem I
POPTR_T027100, A0A2K1WUY5, A0A2K1XIV0, A0A2K1XYM4, A0A3N7EP81, A0A3N7EPY8, A0A3N7FXA6, psaI, psaJ, A9PE75_POPTR, A9PEV3_POPTR, A9PFK1_POPTR, A9PG57_POPTR, A9PGA1_POPTR, A9PGC7_POPTR, POPTR_T147200, A9PHN7_POPTR, B9GZP7_POPTR, B9HA54_POPTR, B9HES1_POPTR, B9HLM2_POPTR, B9HUE0_POPTR, B9MT12_POPTR, B9MYU1_POPTR -> Photosystem I
A0A2K1WUY5, A0A2K1XIV0, A0A2K1XYM4, A0A3N7EP81, A0A3N7EPY8, A0A3N7FXA6, A9PE75_POPTR, A9PEV3_POPTR, A9PG57_POPTR, A9PGA1_POPTR, A9PGC7_POPTR, POPTR_T147200, A9PHN7_POPTR, B9GZP7_POPTR, B9HA54_POPTR, B9HLM2_POPTR, B9HUE0_POPTR, B9MT12_POPTR, B9MYU1_POPTR -> Photosystem I
A0A2K1WUY5, A0A2K1XIV0, A0A2K1XYM4, A9PE75_POPTR, A9PEV3_POPTR, A9PG57_POPTR, A9PGA1_POPTR, A9PHN7_POPTR, B9GZP7_POPTR, B9HA54_POPTR, B9HLM2_POPTR, B9HUE0_POPTR, B9MYU1_POPTR -> Photosystem I psaG / psaK, and Photosynthesis, light harvesting in photosystem I
A9PE75_POPTR, A9PGA1_POPTR, A9PHN7_POPTR, B9GZP7_POPTR, B9HA54_POPTR, B9HUE0_POPTR -> Mixed, incl. Photosystem I psaG / psaK, and Photosystem I reaction centre subunit XI
psaB, psaA, psaC, A9PI20_POPTR, B9HJW7_POPTR -> Photosystem I PsaA/PsaB, conserved site, and PsaD
A0A2K1WTK2, A0A2K1Y1M1, A0A2K1Y6J7, A0A2K1YJQ8, A0A2K1YS80, A0A2K1ZC31, A0A2K1ZRE3, A0A2K2ADB7, A0A2K2BF47, A0A2K2BSA7, A9PFE5_POPTR, A9PFW0_POPTR, B9GMP1_POPTR, B9GZD4_POPTR, B9H7J7_POPTR, B9HER6_POPTR, B9HTN1_POPTR, B9HUP3_POPTR, B9HXY5_POPTR, B9IPP5_POPTR, U5GUC7_POPTR -> Mixed, incl. Photosynthetic electron transport in photosystem I, and Nitrite reductase complex [NAD(P)H]
A0A2K1WTK2, A0A2K1YJQ8, A0A2K1YS80, A0A2K2ADB7, A0A2K2BF47, A0A2K2BSA7, A9PFE5_POPTR, A9PFW0_POPTR, B9HTN1_POPTR, B9HUP3_POPTR, B9HXY5_POPTR, B9IPP5_POPTR -> Mixed, incl. Photosynthetic electron transport in photosystem I, and Nitrite reductase complex [NAD(P)H]
A0A2K2BSA7, A9PFE5_POPTR, A9PFW0_POPTR, B9HUP3_POPTR, B9IPP5_POPTR -> Photosynthetic electron transport in photosystem I
A0A2K1Y1M1, A0A2K1ZC31, A0A2K1ZRE3, B9GZD4_POPTR, U5GUC7_POPTR -> Mixed, incl. Nitrite reductase complex [NAD(P)H], and Photosynthetic NDH subunit of lumenal location 4/FKBP13-like
A0A2K1X3K1, A0A2K1Y5K1, A0A2K1Y5K2, A0A2K1Y5L6, A0A2K1Z180, A0A2K1ZRF6, A0A2K2B2J1, A0A2K2B2J4, A0A2K2BD50, B9GQZ7_POPTR, B9H2G9_POPTR, U5GM85_POPTR, U7E1G5_POPTR -> Photosystem I PsaA/PsaB, and Tetratricopeptide repeat
A0A2K1X3K1, A0A2K1Y5K2, A0A2K1Y5L6, B9GQZ7_POPTR, B9H2G9_POPTR, U5GM85_POPTR -> Photosystem I PsaA/PsaB, and Cytochrome b/b6/petB
matK, POPTR_T006200, A0A2K1XI08, ycf2, A0A2K1Y5M3, A0A2K1YN78, A0A2K1Z4K7, A0A2K2ASQ0, POPTR_T058700, matK-2, POPTR_T058800, matK-3, rpoC2, rpoC1, rpoB, ycf3, rbcL, ycf4, cemA, psbN, rpl23, ycf2-1, TIC214, A9PFS6_POPTR, A9PHQ1_POPTR, A9PI67_POPTR, B9MUA4_POPTR -> Mixed, incl. Photorespiration, and Maturase MatK, N-terminal domain
matK, ycf2, A0A2K1Y5M3, matK-2, matK-3, rpoC2, rpoC1, rpoB, ycf3, ycf4, cemA, psbN, rpl23, ycf2-1, TIC214 -> Mixed, incl. Maturase MatK, N-terminal domain, and Plastid inner membrane
matK-2, rpoC2, rpoC1, rpoB, ycf3, ycf4, cemA, psbN, ycf2-1, TIC214 -> Mixed, incl. Plastid inner membrane, and RNA polymerase Rpb1, domain 3 superfamily
rpoC2, rpoC1, rpoB, ycf2-1, TIC214 -> Plastid inner membrane, and RNA polymerase Rpb1, domain 3 superfamily
